Pathway: Glycerophospholipid metabolism - Ceratitis capitata (Mediterranean fruit fly)
KEGG pathway ccat00564
Organism: Ceratitis capitata (Mediterranean fruit fly) (Eukaryotes > Animals > Insects > Diptera)
Genes are placed on KEGG's reference pathway by orthology. The organism may not use every step.
Only part of this genome's gene assignments is listed here.
Class: Metabolism > Lipid metabolism

Phosphatidylethanolamine (PE) biosynthesis, ethanolamine => PE (module M00092, complete in this genome)
1) Ethanolamine => Ethanolamine phosphate. ATP + Ethanolamine <=> ADP + Ethanolamine phosphate (R01468, EC 2.7.1.82). Catalysed by ethanolamine kinase: eas (101452574); choline/ethanolamine kinase: 101452995.
2) Ethanolamine phosphate => CDP-ethanolamine. CTP + Ethanolamine phosphate <=> Diphosphate + CDP-ethanolamine (R02038, EC 2.7.7.14). Catalysed by ethanolamine-phosphate cytidylyltransferase: Pect (101454049).
3) CDP-ethanolamine => Phosphatidylethanolamine. CDP-ethanolamine + 1,2-Diacyl-sn-glycerol <=> CMP + Phosphatidylethanolamine (R02057, EC 2.7.8.1). Catalysed by ethanolaminephosphotransferase: 101450252, bbc (101450639), 101456417.

Phosphatidylcholine (PC) biosynthesis, choline => PC (module M00090, partly present)
1) Choline => Choline phosphate. ATP + Choline <=> ADP + Choline phosphate (R01021, EC 2.7.1.32). Catalysed by choline/ethanolamine kinase: 101452995.
2) Choline phosphate => CDP-choline. CTP + Choline phosphate <=> Diphosphate + CDP-choline (R01890, EC 2.7.7.15). Catalysed by choline-phosphate cytidylyltransferase: Pcyt2 (101457264).
3) CDP-choline => Phosphatidylcholine. Reaction R01321.

Phosphatidylethanolamine (PE) biosynthesis, PA => PS => PE (module M00093, partly present)
1) Phosphatidate => CDP-diacylglycerol. CTP + Phosphatidate <=> Diphosphate + CDP-diacylglycerol (R01799, EC 2.7.7.41). Catalysed by phosphatidate cytidylyltransferase: Cds (101462627).
2) CDP-diacylglycerol => Phosphatidylserine. Reaction R01800.
3) Phosphatidylserine => Phosphatidylethanolamine. Phosphatidylserine <=> Phosphatidylethanolamine + CO2 (R02055, EC 4.1.1.65). Catalysed by phosphatidylserine decarboxylase: Pisd (101450192).

Further reactions
Choline => Acetylcholine. Acetyl-CoA + Choline <=> CoA + Acetylcholine (R01023, EC 2.3.1.6). Catalysed by choline O-acetyltransferase: ChAT (101451626).
Acetylcholine => Choline. Acetylcholine + H2O <=> Choline + Acetate (R01026, EC 3.1.1.7). Catalysed by acetylcholinesterase: 101457905, 101460475.
Phosphatidylcholine => Phosphatidate. Phosphatidylcholine + H2O <=> Phosphatidate + Choline (R01310, EC 3.1.4.4). Catalysed by phospholipase D1/2: Pld (101463550).
Phosphatidate => 1,2-Diacyl-sn-glycerol. Phosphatidate + H2O <=> 1,2-Diacyl-sn-glycerol + Orthophosphate (R02239, EC 3.1.3.4). Catalysed by phospholipid phosphatase: 101452403, 101452579, 101452759, 101452943, 101453075, 101455102, 101461905; phosphatidate phosphatase LPIN: Lpin (101459679); diacylglycerol diphosphate phosphatase / phosphatidate phosphatase: 101462960.
1,2-Diacyl-sn-glycerol => Phosphatidate. ATP + 1,2-Diacyl-sn-glycerol <=> ADP + Phosphatidate (R02240, EC 2.7.1.107). Catalysed by diacylglycerol kinase (ATP): Dgk (101450023), Dgkepsilon (101458419), rdgA (101458978), 101461128, 101462214.
Phosphatidylcholine => 1-Acyl-sn-glycero-3-phosphocholine. Phosphatidylcholine + H2O <=> 1-Acyl-sn-glycero-3-phosphocholine + Fatty acid (R01315, EC 3.1.1.4). Catalysed by secretory phospholipase A2: 101449271, GXIVsPLA2 (101453660), sPLA2 (101455086), GIIIspla2 (101455906), 101456156; calcium-independent phospholipase A2: iPLA2-VIA (101457315).
1-Acyl-sn-glycero-3-phosphocholine => Phosphatidylcholine. Acyl-CoA + 1-Acyl-sn-glycero-3-phosphocholine <=> CoA + Phosphatidylcholine (R01318, EC 2.3.1.23). Catalysed by lysophosphatidylcholine acyltransferase / lyso-PAF acetyltransferase: LPCAT (101449550); lysophospholipid acyltransferase 5: nes (101457342).
1-Acyl-sn-glycero-3-phosphocholine => sn-Glycero-3-phosphocholine. 1-Acyl-sn-glycero-3-phosphocholine + H2O <=> sn-Glycero-3-phosphocholine + Fatty acid (R02746, EC 3.1.1.5). Catalysed by lysophospholipase III: 101455229; lysophospholipid hydrolase: sws (101449309).
sn-Glycero-3-phosphocholine => sn-Glycerol 3-phosphate + Choline. sn-Glycero-3-phosphocholine + H2O <=> Choline + sn-Glycerol 3-phosphate (R01030, EC 3.1.4.2). Catalysed by glycerophosphocholine phosphodiesterase GPCPD1: 101451344.
sn-Glycerol 3-phosphate <=> Glycerone phosphate. sn-Glycerol 3-phosphate + NAD+ <=> Glycerone phosphate + NADH + H+ (R00842, EC 1.1.1.8). Catalysed by glycerol-3-phosphate dehydrogenase (NAD+): Gpdh1 (101455865).
Glycerone phosphate => Acylglycerone phosphate. Acyl-CoA + Glycerone phosphate <=> CoA + Acylglycerone phosphate (R01013, EC 2.3.1.42). Catalysed by glyceronephosphate O-acyltransferase: Dhap-at (101448370).
1-Acyl-sn-glycerol 3-phosphate => Phosphatidate. Phosphatidate + CoA <=> 1-Acyl-sn-glycerol 3-phosphate + Acyl-CoA (R02241, EC 2.3.1.51). Catalysed by lysophosphatidate acyltransferase: Agpat1 (101459763); lysophosphatidic acid acyltransferase / lysophosphatidylinositol acyltransferase: 101450052, 101450356.
sn-Glycerol 3-phosphate <=> Glycerone phosphate. sn-Glycerol 3-phosphate + FAD <=> Glycerone phosphate + FADH2 (R00848, EC 1.1.5.3). Catalysed by glycerol-3-phosphate dehydrogenase: Gpo1 (101453339).
sn-Glycerol 3-phosphate => 1-Acyl-sn-glycerol 3-phosphate. sn-Glycerol 3-phosphate + Acyl-CoA <=> 1-Acyl-sn-glycerol 3-phosphate + CoA (R00851, EC 2.3.1.15). Catalysed by glycerol-3-phosphate O-acyltransferase 1/2: mino (101454816); glycerol-3-phosphate O-acyltransferase 3/4: Gpat4 (101462364).
Phosphatidylcholine => Phosphatidylserine. Phosphatidylcholine + L-Serine <=> Phosphatidylserine + Choline (R07377). Catalysed by phosphatidylserine synthase 1: l(3)77CDf (101458499).
2-Acyl-sn-glycero-3-phosphocholine => sn-Glycero-3-phosphocholine. 2-Acyl-sn-glycero-3-phosphocholine + H2O <=> sn-Glycero-3-phosphocholine + Fatty acid (R02747, EC 3.1.1.5). Catalysed by lysophospholipase II: Apt1 (101452346); lysophospholipid hydrolase: sws.
Phosphatidylethanolamine => Phosphatidate. Phosphatidylethanolamine + H2O <=> Ethanolamine + Phosphatidate (R02051, EC 3.1.4.4). Catalysed by phospholipase D1/2: Pld.
Phosphatidylethanolamine => Ethanolamine phosphate + 1,2-Diacyl-sn-glycerol. Phosphatidylethanolamine + H2O <=> 1,2-Diacyl-sn-glycerol + Ethanolamine phosphate (R02052, EC 3.1.4.62). Catalysed by ceramide phosphoethanolamine synthase / phosphatidylethanolamine phospholipase C: SMSr (101455511).
Ethanolamine phosphate => Acetaldehyde. Ethanolamine phosphate + H2O <=> Acetaldehyde + Ammonia + Orthophosphate (R00748, EC 4.2.3.2). Catalysed by ethanolamine-phosphate phospho-lyase: 101453086.
Phosphatidylethanolamine => 1-Acyl-sn-glycero-3-phosphoethanolamine. Phosphatidylethanolamine + H2O <=> 1-Acyl-sn-glycero-3-phosphoethanolamine + Fatty acid (R02053, EC 3.1.1.4). Catalysed by secretory phospholipase A2: 101449271, GXIVsPLA2, sPLA2, GIIIspla2, 101456156; calcium-independent phospholipase A2: iPLA2-VIA.
1-Acyl-sn-glycero-3-phosphoethanolamine => sn-Glycero-3-phosphoethanolamine. 1-Acyl-sn-glycero-3-phosphoethanolamine + H2O <=> Fatty acid + sn-Glycero-3-phosphoethanolamine (R03416, EC 3.1.1.5). Catalysed by lysophospholipid hydrolase: sws.
sn-Glycero-3-phosphoethanolamine => Ethanolamine + sn-Glycerol 3-phosphate. sn-Glycero-3-phosphoethanolamine + H2O <=> Ethanolamine + sn-Glycerol 3-phosphate (R01470, EC 3.1.4.2). Catalysed by glycerophosphocholine phosphodiesterase GPCPD1: 101451344.
1-Acyl-sn-glycero-3-phosphoethanolamine => Phosphatidylethanolamine. Phosphatidylethanolamine + CoA <=> 1-Acyl-sn-glycero-3-phosphoethanolamine + Acyl-CoA (R04480, EC 2.3.1.23). Catalysed by lysophospholipid acyltransferase 5: nes.
2-Acyl-sn-glycero-3-phosphoethanolamine => sn-Glycero-3-phosphoethanolamine. 2-Acyl-sn-glycero-3-phosphoethanolamine + H2O <=> Fatty acid + sn-Glycero-3-phosphoethanolamine (R03417, EC 3.1.1.5). Catalysed by lysophospholipase II: Apt1; lysophospholipid hydrolase: sws.
CDP-diacylglycerol => Phosphatidylglycerophosphate. CDP-diacylglycerol + sn-Glycerol 3-phosphate <=> CMP + Phosphatidylglycerophosphate (R01801, EC 2.7.8.5). Catalysed by CDP-diacylglycerol---glycerol-3-phosphate 3-phosphatidyltransferase: PGS1 (101453295).
CDP-diacylglycerol + Phosphatidylglycerol => Cardiolipin. Phosphatidylglycerol + CDP-diacylglycerol <=> Cardiolipin + CMP (R02030, EC 2.7.8.41). Catalysed by cardiolipin synthase (CMP-forming): CLS (101459277).
Monolysocardiolipin => Cardiolipin. Acyl-CoA + Monolysocardiolipin <=> CoA + Cardiolipin (R09037, EC 2.3.1.-). Catalysed by monolysocardiolipin acyltransferase: Taz (101457285).
CDP-diacylglycerol => 1-Phosphatidyl-D-myo-inositol. CDP-diacylglycerol + myo-Inositol <=> CMP + 1-Phosphatidyl-D-myo-inositol (R01802, EC 2.7.8.11). Catalysed by CDP-diacylglycerol--inositol 3-phosphatidyltransferase: Pis (101448597).
1-Acylglycerophosphoinositol => 1-Phosphatidyl-D-myo-inositol. Acyl-CoA + 1-Acylglycerophosphoinositol <=> CoA + 1-Phosphatidyl-D-myo-inositol (R09034, EC 2.3.1.-). Catalysed by lysophospholipid acyltransferase 7: frj (101458000); lysophosphatidic acid acyltransferase / lysophosphatidylinositol acyltransferase: 101450052, 101450356.
1-Acyl-sn-glycero-3-phosphoserine => Phosphatidylserine. Acyl-CoA + 1-Acyl-sn-glycero-3-phosphoserine <=> CoA + Phosphatidylserine (R09035, EC 2.3.1.-). Catalysed by lysophospholipid acyltransferase 5: nes.
1-Acyl-sn-glycero-3-phosphoglycerol => Phosphatidylglycerol. Acyl-CoA + 1-Acyl-sn-glycero-3-phosphoglycerol <=> CoA + Phosphatidylglycerol (R09036, EC 2.3.1.-). Catalysed by lysophosphatidylcholine acyltransferase / lyso-PAF acetyltransferase: LPCAT.

Modules complete in this genome
Phosphatidylethanolamine (PE) biosynthesis, ethanolamine => PE (M00092)
